Fructose and mannose metabolism - Nitrosotalea devaniterrae
KEGG pathway ndv00051
Organism: Nitrosotalea devaniterrae (Prokaryotes > Archaea > Nitrososphaerota > Nitrosotalea)
Derived from the reference map by orthology, which does not show that the pathway is active here.
Class: Metabolism > Carbohydrate metabolism

[GDP-Man biosynthesis, Fru-6P => GDP-Man (module M01000, complete in this genome)]
Step 1: D-Fructose 6-phosphate <=> D-Mannose 6-phosphate. D-Mannose 6-phosphate <=> D-Fructose 6-phosphate (R00772, EC 5.3.1.8). Catalysed by glucose/mannose-6-phosphate isomerase: NDEV_0131.
Step 2: D-Mannose 6-phosphate <=> D-Mannose 1-phosphate (R01818, EC 5.4.2.8). Catalysed by phosphomannomutase / phosphoglucomutase: NDEV_1874.
Step 3: D-Mannose 1-phosphate => GDP-mannose. GTP + D-Mannose 1-phosphate <=> Diphosphate + GDP-mannose (R00885, EC 2.7.7.13). Catalysed by mannose-1-phosphate guanylyltransferase: NDEV_0380, NDEV_0534.

[Further reactions]
- GDP-mannose => GDP-4-dehydro-6-deoxy-D-mannose. GDP-mannose <=> GDP-4-dehydro-6-deoxy-D-mannose + H2O (R00888, EC 4.2.1.47). Catalysed by GDPmannose 4,6-dehydratase: gca (NDEV_0139).
- D-Fructose 1,6-bisphosphate => D-Fructose 6-phosphate. D-Fructose 1,6-bisphosphate + H2O <=> D-Fructose 6-phosphate + Orthophosphate (R00762, EC 3.1.3.11). Catalysed by fructose 1,6-bisphosphate aldolase/phosphatase: fbp (NDEV_1055).
- D-Fructose 1,6-bisphosphate <=> D-Glyceraldehyde 3-phosphate. D-Fructose 1,6-bisphosphate <=> Glycerone phosphate + D-Glyceraldehyde 3-phosphate (R01068, EC 4.1.2.13). Catalysed by fructose 1,6-bisphosphate aldolase/phosphatase: fbp; fructose-bisphosphate aldolase / 2-amino-3,7-dideoxy-D-threo-hept-6-ulosonate synthase: aroA (NDEV_0554).
- D-Glyceraldehyde 3-phosphate <=> Glycerone phosphate (R01015, EC 5.3.1.1). Catalysed by triosephosphate isomerase (TIM): tpiA (NDEV_0827).
- D-Fructose 1-phosphate <=> Glycerone phosphate + D-Glyceraldehyde (R02568, EC 4.1.2.13). Catalysed by fructose 1,6-bisphosphate aldolase/phosphatase: fbp; fructose-bisphosphate aldolase / 2-amino-3,7-dideoxy-D-threo-hept-6-ulosonate synthase: aroA.
- D-Sorbitol <=> D-Fructose. D-Sorbitol + NAD+ <=> D-Fructose + NADH + H+ (R00875, EC 1.1.1.14). Catalysed by L-iditol 2-dehydrogenase: NDEV_1168.

[Other genes on the map]
- NDEV_1022: Nucleotidyl transferase

[Modules complete in this genome]
- GDP-Man biosynthesis, Fru-6P => GDP-Man (M01000)
